MapMan bin: Protein modification > phosphorylation > CMGC protein kinase superfamily > CDK protein kinase families > protein kinase (CDKD/CDK7)
Species: Marchantia polymorpha
Database: MapMan bin assignment (PLAZA 5.0)
Identifier: 18.4.3.1.4
Parent bin: Protein modification > phosphorylation > CMGC protein kinase superfamily > CDK protein kinase families

Genes assigned to this bin (1):
- Mapoly0063s0076
